EMBL GEMs Micromonospora inyonensis DSM 46123: Lipids
Organism: Micromonospora inyonensis DSM 46123
5 reactions and 4 genes.
The model file names no subsystems; reactions are grouped by the subsystem or pathway that their identifiers have in BiGG, VMH, KEGG or MetaCyc, so a group may be only a fragment of its pathway.

reaction | equation | compartment | EC | gene rule | PMID
Acetyl CoA C acyltransferase  decanoyl CoA | Acetyl-CoA + Decanoyl CoA <=> 3-Oxododecanoyl-CoA + CoA | cytosol | 2.3.1.16 | - | -
Acetyl CoA C acyltransferase  dodecanoyl CoA | Acetyl-CoA + Dodecanoyl CoA n C120CoA <=> 3-Oxotetradecanoyl-CoA + CoA | cytosol | - | - | -
Acyl CoA dehydrogenase  2 methylbutnoyl CoA | O2 + 2 2-Methylbutanoyl-CoA => 2 H2O + 2 Trans-2-Methylbut-2-enoyl-CoA | cytosol | 1.3.99.2 | WP_091454176.1 or WP_091459538.1 | -
Acyl CoA dehydrogenase  decanoyl CoA | NAD+ + Decanoyl CoA <=> Trans-Dec-2-enoyl-CoA + H+ + NADH | cytosol | 1.1.1, 1.3.99.3 | WP_091457411.1 or WP_091461808.1 | -
Acyl CoA dehydrogenase  dodecanoyl CoA | NAD+ + Dodecanoyl CoA n C120CoA <=> H+ + NADH + Trans Dodec 2 enoyl CoA | cytosol | - | WP_091457411.1 or WP_091461808.1 | -

Genes: WP_091454176.1, WP_091459538.1, WP_091457411.1, WP_091461808.1